A KEGG organism pathway
Organism: Halococcoides cellulosivorans (Prokaryotes > Archaea > Methanobacteriota > Halococcoides)
Projected from a reference pathway through KEGG orthologs, so not all of it need apply to this organism.

## Reactions
* Acetyl-CoA => Acetoacetyl-CoA. 2 Acetyl-CoA <=> CoA + Acetoacetyl-CoA (R00238, EC 2.3.1.9). Catalysed by acetyl-CoA C-acetyltransferase: HARCEL1_04625.
* (R)-3-Hydroxybutanoyl-CoA => Crotonoyl-CoA. (R)-3-Hydroxybutanoyl-CoA <=> Crotonoyl-CoA + H2O (R03027, EC 4.2.1.55). Catalysed by 3-hydroxybutyryl-CoA dehydratase: HARCEL1_08440.
* 2-Phosphoglycolate => Glycolate. 2-Phosphoglycolate + H2O <=> Glycolate + Orthophosphate (R01334, EC 3.1.3.18). Catalysed by phosphoglycolate phosphatase: HARCEL1_02795; phosphoglycolate phosphatase: HARCEL1_03565.
* Glycine => L-Serine. 5,10-Methylenetetrahydrofolate + Glycine + H2O <=> Tetrahydrofolate + L-Serine (R00945, EC 2.1.2.1). Catalysed by glycine hydroxymethyltransferase: HARCEL1_07825.
* Glycine => Ammonia. Glycine + Tetrahydrofolate + NAD+ <=> 5,10-Methylenetetrahydrofolate + Ammonia + CO2 + NADH + H+ (R01221, EC 1.4.1.27). Catalysed by dihydrolipoyl dehydrogenase: lpdA (HARCEL1_00405).
* Acetyl-CoA + Oxaloacetate <=> Citrate. Citrate + CoA <=> Acetyl-CoA + H2O + Oxaloacetate (R00351, EC 2.3.3.1, 2.3.3.5). Catalysed by citrate synthase: HARCEL1_08460.
* Citrate <=> cis-Aconitate. Citrate <=> cis-Aconitate + H2O (R01325, EC 4.2.1.3). Catalysed by aconitate hydratase: HARCEL1_08370.
* cis-Aconitate <=> Isocitrate. Isocitrate <=> cis-Aconitate + H2O (R01900, EC 4.2.1.3). Catalysed by aconitate hydratase: HARCEL1_08370.
* Formate <=> CO2. Formate + NAD+ <=> H+ + CO2 + NADH (R00519, EC 1.17.1.9). Catalysed by formate dehydrogenase major subunit: HARCEL1_01235.
* L-Glutamate => L-Glutamine. ATP + L-Glutamate + Ammonia <=> ADP + Orthophosphate + L-Glutamine (R00253, EC 6.3.1.2). Catalysed by glutamine synthetase: glnA (HARCEL1_00110).
* D-Glycerate => 2-Phospho-D-glycerate. D-Glycerate + ATP <=> 2-Phospho-D-glycerate + ADP (R08572, EC 2.7.1.165). Catalysed by glycerate 2-kinase: HARCEL1_09605.
* Acetate => Acetyl-CoA. ATP + Acetate + CoA <=> AMP + Diphosphate + Acetyl-CoA (R00235, EC 6.2.1.1). Catalysed by acetyl-CoA synthetase: acs (HARCEL1_03710).
* N-Formylderivatives => Formate. 10-Formyltetrahydrofolate + H2O <=> Formate + Tetrahydrofolate (R00944, EC 3.5.1.10). Catalysed by formyltetrahydrofolate deformylase: HARCEL1_07465.

The pathway described above: Glyoxylate and dicarboxylate metabolism - Halococcoides cellulosivorans
KEGG pathway harc00630
Class: Metabolism > Carbohydrate metabolism
